7,8-dihydroneopterin triphosphate biosynthesis in Aquimarina amphilecti

Class: Cofactor biosynthesis. Proteins placed by automatic annotation (unreviewed entries).

Sub-pathway: 7,8-dihydroneopterin triphosphate from GTP
Step 1 of 1: GTP cyclohydrolase I (EC 3.5.4.16). Genes: folE (SAMN04487910_0070, A0A1H7FFD1), folE (SAMN04487910_0870, A0A1H7I642), folE (SAMN04487910_2870, A0A1H7RTR7), folE (SAMN04487910_3651, A0A1H7U9Z9)
  GTP + H2O = 7,8-dihydroneopterin 3'-triphosphate + formate + H(+) [RHEA:17473]
